Organism: Tripterygium wilfordii
Source: MapMan bin assignment (PLAZA 5.0)

Genes assigned to this bin (1):
- TWI23G0155

MapMan bin: Protein translocation > peroxisome > importomer translocation system > receptor export system > Pex1-Pex6 subcomplex > component Pex6
Identifier: 23.4.1.5.1.2
Parent bin: Protein translocation > peroxisome > importomer translocation system > receptor export system > Pex1-Pex6 subcomplex
